Lipoprotein biosynthesis (diacylglyceryl transfer) in Mycobacterium senuense

Class: Protein modification. Proteins placed by automatic annotation (unreviewed entries).

Member: phosphatidylglycerol--prolipoprotein diacylglyceryl transferase (EC 2.5.1.145). Genes: lgt (MSEN_11530, A0A7I9XHI4)
  L-cysteinyl-[prolipoprotein] + a 1,2-diacyl-sn-glycero-3-phospho-(1'-sn-glycerol) = an S-1,2-diacyl-sn-glyceryl-L-cysteinyl-[prolipoprotein] + sn-glycerol 1-phosphate + H(+) [RHEA:56712]
